# ABC transporters - Rickettsia asembonensis
KEGG pathway rase02010
Organism: Rickettsia asembonensis (Prokaryotes > Bacteria > Alphaproteobacteria > Rickettsia)
Genes are placed on KEGG's reference pathway by orthology. The organism may not use every step.
Only part of this genome's gene assignments is listed here.
Class: Environmental Information Processing > Membrane transport

The ATP-binding cassette (ABC) transporters form one of the largest known protein families, and are widespread in bacteria, archaea, and eukaryotes. They couple ATP hydrolysis to active transport of a wide variety of substrates such as ions, sugars, lipids, sterols, peptides, proteins, and drugs. The structure of a prokaryotic ABC transporter usually consists of three components; typically two integral membrane proteins each having six transmembrane segments, two peripheral proteins that bind and hydrolyze ATP, and a periplasmic (or lipoprotein) substrate-binding protein. Many of the genes for the three components form operons as in fact observed in many bacterial and archaeal genomes. On the other hand, in a typical eukaryotic ABC transporter, the membrane spanning protein and the ATP-binding protein are fused, forming a multi-domain protein with the membrane-spanning domain (MSD) and the nucleotide-binding domain (NBD).

[Interactions and regulation (reference wiring, genes placed by orthology)]
- Heme is linked to PG979_000951 [ccmB] (relation type not given).
- Phospholipid is linked to PG979_000678 [mlaC] (relation type not given).

[Genes]
- PG979_000951: hypothetical protein [K02194]
- PG979_000678: hypothetical protein [K07323]
- PG979_001159: Lipid A export ATP-binding/permease protein MsbA [K11085; EC 7.5.2.6]
